EMBL GEMs Streptomyces scabiei 87 22: NAD Metabolism
Organism: Streptomyces scabiei 87 22
5 reactions and 3 genes.
The model file names no subsystems; reactions are grouped by the subsystem or pathway that their identifiers have in BiGG, VMH, KEGG or MetaCyc, so a group may be only a fragment of its pathway.

reaction | equation | compartment | EC | gene rule | PMID
Nicotinate-mononucleotide adenylyltransferase | ATP + Deamino-NAD+ + L-Glutamine + H2O → AMP + L-Glutamate + H+ + Nicotinamide adenine dinucleotide + Diphosphate | cytosol | 6.3.5.1 | WP_013004201.1 | -
Nicotinamide ribonucleotide phosphohydrolase | H2O + NMN → Phosphate + N Ribosylnicotinamide C11H15N2O5 | cytosol | 3.1.3.5 | WP_013002511.1 or ACSCB3_RS01360 [WP_013006179_1] | -
Purine nucleoside phosphorylase | Phosphate + N Ribosylnicotinamide C11H15N2O5 ⇌ H+ + Nicotinamide + Alpha-D-Ribose 1-phosphate | cytosol | 2.4.2.1 | - | -
Nucleotide phosphatase | H+ + Nicotinate + Alpha-D-Ribose 1-phosphate → Phosphate + Nicotinate D-ribonucleoside | cytosol | 2.4.2.1 | - | -
Nicotinate D-ribonucleotide synthase (ATP) | ATP + Nicotinate D-ribonucleoside → ADP + H+ + Nicotinate D-ribonucleotide | cytosol | 2.7.1.173 | WP_013002511.1 or ACSCB3_RS01360 [WP_013006179_1] | -

Genes: WP_013004201.1, WP_013002511.1, ACSCB3_RS01360